Carbohydrate-active enzymes of one genome, by CAZy family (locus or protein name [GenBank protein]).
Glycoside Hydrolases (GH) in 41 proteins; GlycosylTransferases (GT) in 33 proteins; Polysaccharide Lyases (PL) in 2 proteins; Carbohydrate Esterases (CE) in 3 proteins; Carbohydrate-Binding Modules (CBM) in 5 proteins

GH1
  LCA12A_1017 [EKQ02038.1]
  LCA12A_0108 [EKP98821.1]
  LCA12A_2458 [EKQ01504.1]
  LCA12A_0334 [EKP96200.1]
  LCA12A_0724 [EKP97353.1]
GH2
  LCA12A_2610 [EKQ01899.1]
GH3
  LCA12A_1728 [EKQ01065.2]
GH4
  LCA12A_0374 [EKP96240.1]
GH13
  LCA12A_2266 [EKQ00309.1]
  LCA12A_2627 [EKQ01220.1]
  LCA12A_2658 [EKP97442.1]
  LCA12A_0347 [EKP96213.1]
  LCA12A_1668 [EKP97967.1]
  LCA12A_2422 [EKQ01469.1]
  LCA12A_2271 (fragment) [EKQ00314.1]
  LCA12A_2272 (fragment) [EKQ00315.1]
GH20
  LCA12A_2523 [EKQ01813.1]
GH25
  LCA12A_2407 [EKQ01454.1]
  LCA12A_2130 [EKP98460.1]
  LCA12A_2362 [EKQ00405.1]
GH25+CBM50
  LCA12A_1344 [EKP99670.2]
  LCA12A_0897 [EKP98118.2]
GH29
  LCA12A_0442 [EKP96308.1]
  LCA12A_0675 [EKP97304.1]
GH31
  LCA12A_2420 [EKQ01467.1]
GH32
  LCA12A_2391 [EKQ01438.1]
  LCA12A_2660 [EKP97444.1]
GH35
  LCA12A_2528 [EKQ01818.1]
GH36
  LCA12A_2329 [EKQ00372.1]
  LCA12A_0191 [EKP97616.1]
GH38
  LCA12A_0337 [EKP96203.1]
  LCA12A_1015 [EKQ02036.1]
GH65
  LCA12A_2268 [EKQ00311.1]
GH73
  LCA12A_0968 [EKP98189.1]
GH88
  LCA12A_0359 [EKP96225.1]
GH125
  LCA12A_0336 [EKP96202.1]
GH136
  LCA12A_0351 [EKP96217.1]
GH170
  LCA12A_0509 [EKP96375.1]
  LCA12A_0187 [EKP97612.1]
GT2
  LCA12A_2127 [EKP98457.1]
  LCA12A_0369 [EKP96235.1]
  LCA12A_2377 [EKQ00420.1]
  LCA12A_0137 [EKP98025.1]
  LCA12A_1735 [EKQ01072.1]
  LCA12A_0973 [EKP98194.1]
  LCA12A_1194 [EKQ02212.1]
  LCA12A_1695 [EKQ01032.1]
  LCA12A_2133 [EKP98463.1]
  LCA12A_0155 [EKP97580.1]
  LCA12A_0157 [EKP97582.1]
  LCA12A_0161 [EKP97586.1]
GT4
  LCA12A_0550 [EKP96416.1]
  LCA12A_2180 [EKQ00223.1]
  LCA12A_0004 [EKQ00716.1]
  LCA12A_2126 [EKP98456.1]
  LCA12A_2181 [EKQ00224.1]
  LCA12A_0003 [EKQ00715.1]
  LCA12A_1350 [EKP99676.1]
GT5
  LCA12A_1670 [EKP97969.1]
GT8
  LCA12A_2327 [EKQ00370.1]
  LCA12A_2326 [EKQ00369.1]
GT28
  LCA12A_1475 [EKP99800.1]
GT32
  LCA12A_0136 [EKP98024.1]
GT35
  LCA12A_1669 [EKP97968.1]
GT51
  LCA12A_0810 [EKQ00858.1]
  LCA12A_0058 [EKP98771.1]
  LCA12A_0819 [EKP99194.1]
GT111
  LCA12A_0159 [EKP97584.1]
GT119
  LCA12A_1515 [EKP99840.1]
  LCA12A_1389 [EKP99715.1]
GT122
  LCA12A_2122 [EKP98452.1]
GT125
  LCA12A_0158 [EKP97583.1]
PL8
  LCA12A_0375 [EKP96241.1]
PL12
  LCA12A_0353 [EKP96219.1]
CE4
  LCA12A_2120 [EKP98450.1]
CE9
  LCA12A_2527 [EKQ01817.1]
  LCA12A_2139 [EKP98522.1]
CBM34+GH13
  LCA12A_2267 [EKQ00310.1]
CBM48+GH13
  LCA12A_1673 [EKP97972.1]
CBM50
  LCA12A_1567 [EKP99892.1]

The entry described above is Lacticaseibacillus casei 12A.